Organism: Triticum aestivum
Source: MapMan bin assignment (PLAZA 5.0)

UDP-dependent glycosyl transferase (25):
- LOC101290680 (cis-zeatin O-glucosyltransferase 1)
- LOC101664693 (cis-zeatin O-glucosyltransferase 1)
- LOC123041799 (cis-zeatin O-glucosyltransferase 1)
- LOC123042193 (cis-zeatin O-glucosyltransferase 2-like)
- LOC123043852 (cis-zeatin O-glucosyltransferase 1)
- LOC123046358 (putative cis-zeatin O-glucosyltransferase)
- LOC123046359 (putative cis-zeatin O-glucosyltransferase)
- LOC123046361 (putative cis-zeatin O-glucosyltransferase)
- LOC123046362 (cis-zeatin O-glucosyltransferase 1-like)
- LOC123048821 (cis-zeatin O-glucosyltransferase 1-like)
- LOC123048822 (cis-zeatin O-glucosyltransferase 1-like)
- LOC123050132 (cis-zeatin O-glucosyltransferase 2)
- LOC123054211 (putative cis-zeatin O-glucosyltransferase)
- LOC123054212 (putative cis-zeatin O-glucosyltransferase)
- LOC123054214 (cis-zeatin O-glucosyltransferase 2)
- LOC123054215 (cis-zeatin O-glucosyltransferase 1)
- LOC123067448 (cis-zeatin O-glucosyltransferase 2-like)
- LOC123154472 (putative cis-zeatin O-glucosyltransferase)
- LOC123159468 (putative cis-zeatin O-glucosyltransferase)
- LOC123166546 (putative cis-zeatin O-glucosyltransferase)
- LOC123185860 (putative cis-zeatin O-glucosyltransferase)
- LOC123186183 (cis-zeatin O-glucosyltransferase 2)
- LOC123187636 (cis-zeatin O-glucosyltransferase 1-like)
- LOC123190105 (putative cis-zeatin O-glucosyltransferase)
- LOC123190107 (cis-zeatin O-glucosyltransferase 2)

Dehydrogenase (34):
LOC123053593, LOC123130341, LOC123058082, LOC100682455, LOC123181824, LOC542876, LOC123149681, LOC101290671, LOC123072395, LOC123169883, LOC123062219, TraesCS6D03G0388100, LOC123065141, LOC123070964, LOC123046279, LOC123074281, LOC123158090, LOC123181110, LOC101290606, LOC123157354, LOC123121802, LOC101290595, LOC123080639, LOC123154057, LOC123058083,
LOC123074137, LOC100682456, LOC123053961, LOC123063416, LOC123074275, LOC123079353, LOC123046080, LOC123130577, LOC123057975

MapMan bin: Phytohormone action > cytokinin > conjugation and degradation
Identifier: 11.4.3
Parent bin: Phytohormone action > cytokinin
Child terms with annotated genes: Phytohormone action > cytokinin > conjugation and degradation > UDP-dependent glycosyl transferase (25); Phytohormone action > cytokinin > conjugation and degradation > cytokinin dehydrogenase (34)
